Glycerophospholipid metabolism in Nocardioides sp. JS614
Subsystem of KBase model GCF_000015265.1, a genome-scale metabolic model of Nocardioides sp. JS614. It holds 73 reactions and 19 genes.
The model file names no subsystems; reactions are grouped by the subsystem or pathway that their identifiers have in BiGG, VMH, KEGG or MetaCyc, so a group may be only a fragment of its pathway.

1. Lysophospholipase L1 (2-acylglycerophosphoethanolamine, n-C16:1) (periplasm) (rxn08807_c0), EC 3.1.1.5
   H2O + 1-Acyl-sn-glycero-3-phosphoethanolamine hexadec-9-enoyl ⇌ H+ + Glycerophosphoethanolamine + hexadecenoate  (cytosol)
   Genes: NOCA_RS06775 and NOCA_RS14560

2. Lysophospholipase L2 (2-acylglycerophosphoethanolamine, n-C12:0) (rxn08838_c0), EC 3.1.1.5
   H2O + 2-Acyl-sn-glycero-3-phosphoethanolamine dodecanoyl ⇌ H+ + Glycerophosphoethanolamine + ddca  (cytosol)
   Genes: NOCA_RS06775 and NOCA_RS14560

3. Lysophospholipase L1 (2-acylglycerophosphoethanolamine, n-C18:1) (periplasm) (rxn08809_c0), EC 3.1.1.5
   H2O + L-2-Lysophosphatidylethanolamine ⇌ H+ + Glycerophosphoethanolamine + octadecenoate  (cytosol)
   Genes: NOCA_RS06775 and NOCA_RS14560

4. Lysophospholipase L2 (2-acylglycerophosphoethanolamine, n-C16:0) (rxn08841_c0), EC 3.1.1.5
   H2O + 2-Acyl-sn-glycero-3-phosphoethanolamine (n-C16:0) ⇌ H+ + Palmitate + Glycerophosphoethanolamine  (cytosol)
   Genes: NOCA_RS06775 and NOCA_RS14560

5. Lysophospholipase L1 (2-acylglycerophosphotidate, n-C16:0) (periplasm) (rxn08799_c0), EC 3.1.1.5
   H2O + 1-hexadecanoyl-sn-glycerol 3-phosphate ⇌ 2 H+ + Glycerol-3-phosphate + Palmitate  (cytosol)
   Genes: NOCA_RS06775 and NOCA_RS14560

6. Lysophospholipase L2 (2-acylglycerophosphotidate, n-C12:0) (rxn08817_c0), EC 3.1.1.5
   H2O + 2-dodecanoyl-sn-glycerol 3-phosphate ⇌ 2 H+ + Glycerol-3-phosphate + ddca  (cytosol)
   Genes: NOCA_RS06775 and NOCA_RS14560

7. Lysophospholipase L1 (2-acylglycerophosphotidate, n-C12:0) (periplasm) (rxn08796_c0), EC 3.1.1.5
   H2O + 1-dodecanoyl-sn-glycerol 3-phosphate ⇌ H+ + Glycerol-3-phosphate + ddca  (cytosol)
   Genes: NOCA_RS06775 and NOCA_RS14560

8. Lysophospholipase L2 (2-acylglycerophosphotidate, n-C18:1) (rxn08823_c0), EC 3.1.1.5
   H2O + 2-octadec-11-enoyl-sn-glycerol 3-phosphate ⇌ 2 H+ + Glycerol-3-phosphate + octadecenoate  (cytosol)
   Genes: NOCA_RS06775 and NOCA_RS14560

9. Lysophospholipase L1 (2-acylglycerophosphotidate, n-C18:1) (periplasm) (rxn08802_c0), EC 3.1.1.5
   H2O + 1-octadec-11-enoyl-sn-glycerol 3-phosphate ⇌ 2 H+ + Glycerol-3-phosphate + octadecenoate  (cytosol)
   Genes: NOCA_RS06775 and NOCA_RS14560

10. sn-Glycerol-3-phosphate:NADP+ 2-oxidoreductase (rxn00612_c0), EC 1.1.1.94
   NADP + Glycerol-3-phosphate ⇌ NADPH + H+ + Glycerone-phosphate  (cytosol)
   Genes: NOCA_RS18150

11. sn-Glycerol-3-phosphate:NAD+ 2-oxidoreductase (rxn00611_c0), EC 1.1.1.8, 1.1.1.94
   NAD + Glycerol-3-phosphate ⇌ NADH + H+ + Glycerone-phosphate  (cytosol)
   Genes: NOCA_RS18150

12. Phosphatidylglycerol synthase (n-C16:0) (rxn09111_c0), EC 2.7.8.5
   Glycerol-3-phosphate + CDP-1,2-dihexadecanoylglycerol ⇌ CMP + Phosphatidylglycerophosphate dihexadecanoyl  (cytosol)
   Genes: NOCA_RS13530 and NOCA_RS13210 and NOCA_RS15250

13. Phosphatidylglycerol synthase (n-C18:1) (rxn09114_c0), EC 2.7.8.5
   Glycerol-3-phosphate + CDP-1,2-dioctadec-11-enoylglycerol ⇌ CMP + Phosphatidylglycerophosphate dioctadec-11-enoyl  (cytosol)
   Genes: NOCA_RS13530 and NOCA_RS13210 and NOCA_RS15250

14. Lysophospholipase L2 (2-acylglycerophosphotidate, n-C18:0) (rxn08822_c0), EC 3.1.1.5
   H2O + 2-octadecanoyl-sn-glycerol 3-phosphate ⇌ 2 H+ + Glycerol-3-phosphate + ocdca  (cytosol)
   Genes: NOCA_RS06775 and NOCA_RS14560

15. Lysophospholipase L1 (2-acylglycerophosphotidate, n-C18:0) (periplasm) (rxn08801_c0), EC 3.1.1.5
   H2O + 1-octadecanoyl-sn-glycerol 3-phosphate ⇌ H+ + Glycerol-3-phosphate + ocdca  (cytosol)
   Genes: NOCA_RS06775 and NOCA_RS14560

16. Lysophospholipase L2 (2-acylglycerophosphotidate, n-C16:1) (rxn08821_c0), EC 3.1.1.5
   H2O + 2-hexadec-9-enoyl-sn-glycerol 3-phosphate ⇌ 2 H+ + Glycerol-3-phosphate + hexadecenoate  (cytosol)
   Genes: NOCA_RS06775 and NOCA_RS14560

17. Phosphatidylglycerol synthase (n-C18:0) (rxn09113_c0), EC 2.7.8.5
   Glycerol-3-phosphate + CDP-1,2-dioctadecanoylglycerol ⇌ CMP + Phosphatidylglycerophosphate dioctadecanoyl  (cytosol)
   Genes: NOCA_RS13530 and NOCA_RS13210 and NOCA_RS15250

18. phosphatidylglycerol phosphate phosphatase (n-C18:0) (rxn09106_c0), EC 3.1.3.27
   H2O + Phosphatidylglycerophosphate dioctadecanoyl → Phosphate + H+ + Phosphatidylglycerol dioctadecanoyl  (cytosol)

19. Lysophospholipase L2 (2-acylglycerophosphotidate, n-C16:0) (rxn08820_c0), EC 3.1.1.5
   H2O + 2-hexadecanoyl-sn-glycerol 3-phosphate ⇌ 2 H+ + Glycerol-3-phosphate + Palmitate  (cytosol)
   Genes: NOCA_RS06775 and NOCA_RS14560

20. Phosphatidylglycerol synthase (n-C14:1) (rxn09110_c0), EC 2.7.8.5
   Glycerol-3-phosphate + CDP-1,2-ditetradec-7-enoylglycerol ⇌ CMP + Phosphatidylglycerophosphate ditetradec-7-enoyl  (cytosol)
   Genes: NOCA_RS13530 and NOCA_RS13210 and NOCA_RS15250

21. CTP:sn-glycerol-3-phosphate cytidylyltransferase (rxn00621_c0), EC 2.7.7.39
   CTP + Glycerol-3-phosphate ⇌ PPi + CDPglycerol  (cytosol)
   Genes: NOCA_RS09965

22. Lysophospholipase L2 (2-acylglycerophosphotidate, n-C14:0) (rxn08818_c0), EC 3.1.1.5
   H2O + 2-tetradecanoyl-sn-glycerol 3-phosphate ⇌ 2 H+ + Glycerol-3-phosphate + Myristic acid  (cytosol)
   Genes: NOCA_RS06775 and NOCA_RS14560

23. Phosphatidylglycerol synthase (n-C14:0) (rxn09109_c0), EC 2.7.8.5
   Glycerol-3-phosphate + CDP-1,2-ditetradecanoylglycerol ⇌ CMP + Phosphatidylglycerophosphate ditetradecanoyl  (cytosol)
   Genes: NOCA_RS13530 and NOCA_RS13210 and NOCA_RS15250

24. Lysophospholipase L1 (2-acylglycerophosphotidate, n-C16:1) (periplasm) (rxn08800_c0), EC 3.1.1.5
   H2O + 1-hexadec-9-enoyl-sn-glycerol 3-phosphate ⇌ 2 H+ + Glycerol-3-phosphate + hexadecenoate  (cytosol)
   Genes: NOCA_RS06775 and NOCA_RS14560

25. Lysophospholipase L1 (2-acylglycerophosphotidate, n-C14:0) (periplasm) (rxn08797_c0), EC 3.1.1.5
   H2O + 1-tetradecanoyl-sn-glycerol 3-phosphate ⇌ H+ + Glycerol-3-phosphate + Myristic acid  (cytosol)
   Genes: NOCA_RS06775 and NOCA_RS14560

26. Phosphatidylglycerol synthase (n-C12:0) (rxn09108_c0), EC 2.7.8.5
   Glycerol-3-phosphate + CDP-1,2-didodecanoylglycerol ⇌ CMP + Phosphatidylglycerophosphate didodecanoyl  (cytosol)
   Genes: NOCA_RS13530 and NOCA_RS13210 and NOCA_RS15250

27. Phosphatidylglycerol synthase (n-C16:1) (rxn09112_c0), EC 2.7.8.5
   Glycerol-3-phosphate + CDP-1,2-dihexadec-9-enoylglycerol ⇌ CMP + Phosphatidylglycerophosphate dihexadec-9-enoyl  (cytosol)
   Genes: NOCA_RS13530 and NOCA_RS13210 and NOCA_RS15250

28. Lysophospholipase L2 (2-acylglycerophosphoethanolamine, n-C14:0) (rxn08839_c0), EC 3.1.1.5
   H2O + 2-Acyl-sn-glycero-3-phosphoethanolamine tetradecanoyl ⇌ H+ + Glycerophosphoethanolamine + Myristic acid  (cytosol)
   Genes: NOCA_RS06775 and NOCA_RS14560

29. Lysophospholipase L2 (2-acylglycerophosphoethanolamine, n-C18:1) (rxn08844_c0), EC 3.1.1.5
   H2O + 2-Acyl-sn-glycero-3-phosphoethanolamine octadec-11-enoyl ⇌ H+ + Glycerophosphoethanolamine + octadecenoate  (cytosol)
   Genes: NOCA_RS06775 and NOCA_RS14560

30. Lysophospholipase L2 (2-acylglycerophosphoethanolamine, n-C18:0) (rxn08843_c0), EC 3.1.1.5
   H2O + 2-Acyl-sn-glycero-3-phosphoethanolamine (n-C18:0) ⇌ H+ + Glycerophosphoethanolamine + ocdca  (cytosol)
   Genes: NOCA_RS06775 and NOCA_RS14560

31. Lysophospholipase L1 (2-acylglycerophosphoethanolamine, n-C14:0) (periplasm) (rxn08804_c0), EC 3.1.1.5
   H2O + 1-Acyl-sn-glycero-3-phosphoethanolamine tetradecanoyl ⇌ H+ + Glycerophosphoethanolamine + Myristic acid  (cytosol)
   Genes: NOCA_RS06775 and NOCA_RS14560

32. Lysophospholipase L1 (2-acylglycerophosphoethanolamine, n-C12:0) (periplasm) (rxn08803_c0), EC 3.1.1.5
   H2O + 1-Acyl-sn-glycero-3-phosphoethanolamine dodecanoyl ⇌ H+ + Glycerophosphoethanolamine + ddca  (cytosol)
   Genes: NOCA_RS06775 and NOCA_RS14560

33. sn-Glycero-3-phosphoethanolamine glycerophosphohydrolase (rxn01073_c0), EC 3.1.4.2, 3.1.4.46
   H2O + Glycerophosphoethanolamine → H+ + Glycerol-3-phosphate + Aminoethanol  (cytosol)
   Genes: NOCA_RS14565 and NOCA_RS02205 and NOCA_RS14380 and NOCA_RS15010

34. ethanolamine ammonia-lyase (acetaldehyde-forming) (rxn00539_c0), EC 4.3.1.7
   Aminoethanol → NH3 + Acetaldehyde  (cytosol)
   Genes: NOCA_RS21880 or NOCA_RS21875

35. Lysophospholipase L1 (2-acylglycerophosphoethanolamine, n-C16:0) (periplasm) (rxn08806_c0), EC 3.1.1.5
   H2O + 1-Acyl-sn-glycero-3-phosphoethanolamine hexadecanoyl ⇌ H+ + Palmitate + Glycerophosphoethanolamine  (cytosol)
   Genes: NOCA_RS06775 and NOCA_RS14560

36. Lysophospholipase L1 (2-acylglycerophosphoglycerol, n-C16:0) (periplasm) (rxn08813_c0), EC 3.1.1.5
   H2O + 1-Acyl-sn-glycero-3-phosphoglycerol hexadecanoyl ⇌ H+ + Palmitate + Glycerophosphoglycerol  (cytosol)
   Genes: NOCA_RS06775 and NOCA_RS14560

37. Lysophospholipase L2 (2-acylglycerophosphoglycerol, n-C16:0) (rxn08848_c0), EC 3.1.1.5
   H2O + 2-Acyl-sn-glycero-3-phosphoglycerol hexadecanoyl ⇌ H+ + Palmitate + Glycerophosphoglycerol  (cytosol)
   Genes: NOCA_RS06775 and NOCA_RS14560

38. Glycerophosphodiester phosphodiesterase (Glycerophosphoglycerol) (rxn08669_c0), EC 3.1.4.46
   H2O + Glycerophosphoglycerol → H+ + Glycerol-3-phosphate + Glycerol  (cytosol)
   Genes: NOCA_RS14565 and NOCA_RS02205 and NOCA_RS14380 and NOCA_RS15010

39. Lysophospholipase L1 (2-acylglycerophosphoglycerol, n-C16:1) (periplasm) (rxn08814_c0), EC 3.1.1.5
   H2O + 1-Acyl-sn-glycero-3-phosphoglycerol hexadec-9-enoyl ⇌ H+ + Glycerophosphoglycerol + hexadecenoate  (cytosol)
   Genes: NOCA_RS06775 and NOCA_RS14560

40. Lysophospholipase L2 (2-acylglycerophosphoglycerol, n-C12:0) (rxn08845_c0), EC 3.1.1.5
   H2O + 2-Acyl-sn-glycero-3-phosphoglycerol dodecanoyl ⇌ H+ + ddca + Glycerophosphoglycerol  (cytosol)
   Genes: NOCA_RS06775 and NOCA_RS14560

41. Lysophospholipase L1 (2-acylglycerophosphoglycerol, n-C12:0) (periplasm) (rxn08810_c0), EC 3.1.1.5
   H2O + 1-Acyl-sn-glycero-3-phosphoglycerol dodecanoyl ⇌ H+ + ddca + Glycerophosphoglycerol  (cytosol)
   Genes: NOCA_RS06775 and NOCA_RS14560

42. Lysophospholipase L1 (2-acylglycerophosphoglycerol, n-C18:0) (periplasm) (rxn08815_c0), EC 3.1.1.5
   H2O + 1-Acyl-sn-glycero-3-phosphoglycerol octadecanoyl ⇌ H+ + ocdca + Glycerophosphoglycerol  (cytosol)
   Genes: NOCA_RS06775 and NOCA_RS14560

43. Lysophospholipase L2 (2-acylglycerophosphoglycerol, n-C18:0) (rxn08850_c0), EC 3.1.1.5
   H2O + 2-Acyl-sn-glycero-3-phosphoglycerol octadecanoyl ⇌ H+ + ocdca + Glycerophosphoglycerol  (cytosol)
   Genes: NOCA_RS06775 and NOCA_RS14560

44. Lysophospholipase L1 (2-acylglycerophosphoglycerol, n-C14:1) (periplasm) (rxn08812_c0), EC 3.1.1.5
   H2O + 1-Acyl-sn-glycero-3-phosphoglycerol tetradec-7-enoyl ⇌ H+ + Glycerophosphoglycerol + tetradecenoate  (cytosol)
   Genes: NOCA_RS06775 and NOCA_RS14560

45. Lysophospholipase L2 (2-acylglycerophosphoglycerol, n-C14:0) (rxn08846_c0), EC 3.1.1.5
   H2O + 2-Acyl-sn-glycero-3-phosphoglycerol tetradecanoyl ⇌ H+ + Glycerophosphoglycerol + Myristic acid  (cytosol)
   Genes: NOCA_RS06775 and NOCA_RS14560

46. Lysophospholipase L2 (2-acylglycerophosphoglycerol, n-C18:1) (rxn08851_c0), EC 3.1.1.5
   H2O + 2-Acyl-sn-glycero-3-phosphoglycerol octadec-11-enoyl ⇌ H+ + Glycerophosphoglycerol + octadecenoate  (cytosol)
   Genes: NOCA_RS06775 and NOCA_RS14560

47. Lysophospholipase L1 (2-acylglycerophosphoglycerol, n-C14:0) (periplasm) (rxn08811_c0), EC 3.1.1.5
   H2O + 1-Acyl-sn-glycero-3-phosphoglycerol tetradecanoyl ⇌ H+ + Glycerophosphoglycerol + Myristic acid  (cytosol)
   Genes: NOCA_RS06775 and NOCA_RS14560

48. Lysophospholipase L1 (2-acylglycerophosphoglycerol, n-C18:1) (periplasm) (rxn08816_c0), EC 3.1.1.5
   H2O + 1-Acyl-sn-glycero-3-phosphoglycerol octadec-11-enoyl ⇌ H+ + Glycerophosphoglycerol + octadecenoate  (cytosol)
   Genes: NOCA_RS06775 and NOCA_RS14560

49. Lysophospholipase L2 (2-acylglycerophosphoglycerol, n-C16:1) (rxn08849_c0), EC 3.1.1.5
   H2O + 2-Acyl-sn-glycero-3-phosphoglycerol hexadec-9-enoyl ⇌ H+ + Glycerophosphoglycerol + hexadecenoate  (cytosol)
   Genes: NOCA_RS06775 and NOCA_RS14560

50. Lysophospholipase L2 (2-acylglycerophosphoethanolamine, n-C16:1) (rxn08842_c0), EC 3.1.1.5
   H2O + 2-Acyl-sn-glycero-3-phosphoethanolamine hexadec-9-enoyl ⇌ H+ + Glycerophosphoethanolamine + hexadecenoate  (cytosol)
   Genes: NOCA_RS06775 and NOCA_RS14560

51. Lysophospholipase L1 (2-acylglycerophosphoethanolamine, n-C14:1) (periplasm) (rxn08805_c0), EC 3.1.1.5
   H2O + 1-Acyl-sn-glycero-3-phosphoethanolamine tetradec-7-enoyl ⇌ H+ + Glycerophosphoethanolamine + tetradecenoate  (cytosol)
   Genes: NOCA_RS06775 and NOCA_RS14560

52. 1-tetradecanoyl-sn-glycerol 3-phosphate O-acyltransferase (n-C14:0) (rxn08084_c0), EC 2.3.1.51
   H+ + Myristoyl-ACP + 1-tetradecanoyl-sn-glycerol 3-phosphate → ACP + 1,2-ditetradecanoyl-sn-glycerol 3-phosphate  (cytosol)
   Genes: NOCA_RS25210 and NOCA_RS17210 and NOCA_RS08970 and NOCA_RS18155 and NOCA_RS11570

53. CDP-diacylglycerol synthetase (n-C14:0) (rxn08307_c0), EC 2.7.7.41
   CTP + 1,2-ditetradecanoyl-sn-glycerol 3-phosphate ⇌ PPi + H+ + CDP-1,2-ditetradecanoylglycerol  (cytosol)
   Genes: NOCA_RS17875

54. 1-tetradecanoyl-sn-glycerol 3-phosphate O-acyltransferase (n-C12:0) (rxn08083_c0), EC 2.3.1.51
   H+ + Dodecanoyl-ACP + 1-dodecanoyl-sn-glycerol 3-phosphate → ACP + 1,2-didodecanoyl-sn-glycerol 3-phosphate  (cytosol)
   Genes: NOCA_RS25210 and NOCA_RS17210 and NOCA_RS08970 and NOCA_RS18155 and NOCA_RS11570

55. CDP-diacylglycerol synthetase (n-C12:0) (rxn08306_c0), EC 2.7.7.41
   CTP + 1,2-didodecanoyl-sn-glycerol 3-phosphate ⇌ PPi + H+ + CDP-1,2-didodecanoylglycerol  (cytosol)
   Genes: NOCA_RS17875

56. sn-Glycero-3-phosphocholine glycerophosphohydrolase (rxn00758_c0), EC 3.1.4.2, 3.1.4.46
   H2O + Glycerophosphocholine → H+ + Glycerol-3-phosphate + Choline  (cytosol)
   Genes: NOCA_RS14565 and NOCA_RS02205 and NOCA_RS14380 and NOCA_RS15010

57. 1-hexadecanoyl-sn-glycerol 3-phosphate O-acyltransferase (n-C16:0) (rxn08086_c0), EC 2.3.1.51
   H+ + Palmitoyl-ACP + 1-hexadecanoyl-sn-glycerol 3-phosphate → ACP + 1,2-dihexadecanoyl-sn-glycerol 3-phosphate  (cytosol)
   Genes: NOCA_RS25210 and NOCA_RS17210 and NOCA_RS08970 and NOCA_RS18155 and NOCA_RS11570

58. CDP-diacylglycerol synthetase (n-C16:0) (rxn08309_c0), EC 2.7.7.41
   CTP + 1,2-dihexadecanoyl-sn-glycerol 3-phosphate ⇌ PPi + H+ + CDP-1,2-dihexadecanoylglycerol  (cytosol)
   Genes: NOCA_RS17875

59. Lysophospholipase L1 (2-acylglycerophosphotidate, n-C14:1) (periplasm) (rxn08798_c0), EC 3.1.1.5
   H2O + 1-tetradec-7-enoyl-sn-glycerol 3-phosphate → 2 H+ + Glycerol-3-phosphate + tetradecenoate  (cytosol)
   Genes: NOCA_RS06775 and NOCA_RS14560

60. 1-tetradec-7-enoyl-sn-glycerol 3-phosphate O-acyltransferase (n-C14:1) (rxn08085_c0), EC 2.3.1.51
   H+ + Tetradecenoyl-ACP + 1-tetradec-7-enoyl-sn-glycerol 3-phosphate → ACP + 1,2-ditetradec-7-enoyl-sn-glycerol 3-phosphate  (cytosol)
   Genes: NOCA_RS25210 and NOCA_RS17210 and NOCA_RS08970 and NOCA_RS18155 and NOCA_RS11570

61. CDP-diacylglycerol synthetase (n-C14:1) (rxn08308_c0), EC 2.7.7.41
   CTP + 1,2-ditetradec-7-enoyl-sn-glycerol 3-phosphate ⇌ PPi + H+ + CDP-1,2-ditetradec-7-enoylglycerol  (cytosol)
   Genes: NOCA_RS17875

62. Lysophospholipase L2 (2-acylglycerophosphoglycerol, n-C14:1) (rxn08847_c0), EC 3.1.1.5
   H2O + 2-Acyl-sn-glycero-3-phosphoglycerol tetradec-7-enoyl → H+ + Glycerophosphoglycerol + tetradecenoate  (cytosol)
   Genes: NOCA_RS06775 and NOCA_RS14560

63. 1-octadec-7-enoyl-sn-glycerol 3-phosphate O-acyltransferase (n-C18:1) (rxn08089_c0), EC 2.3.1.51
   H+ + Octadecenoyl-ACP + 1-octadec-11-enoyl-sn-glycerol 3-phosphate → ACP + 1,2-dioctadec-11-enoyl-sn-glycerol 3-phosphate  (cytosol)
   Genes: NOCA_RS25210 and NOCA_RS17210 and NOCA_RS08970 and NOCA_RS18155 and NOCA_RS11570

64. CDP-diacylglycerol synthetase (n-C18:1) (rxn08312_c0), EC 2.7.7.41
   CTP + 1,2-dioctadec-11-enoyl-sn-glycerol 3-phosphate ⇌ PPi + H+ + CDP-1,2-dioctadec-11-enoylglycerol  (cytosol)
   Genes: NOCA_RS17875

65. Lysophospholipase L2 (2-acylglycerophosphoethanolamine, n-C14:1) (rxn08840_c0), EC 3.1.1.5
   H2O + 2-Acyl-sn-glycero-3-phosphoethanolamine tetradec-7-enoyl → H+ + Glycerophosphoethanolamine + tetradecenoate  (cytosol)
   Genes: NOCA_RS06775 and NOCA_RS14560

66. 1-octadecanoyl-sn-glycerol 3-phosphate O-acyltransferase (n-C18:0) (rxn08088_c0), EC 2.3.1.51
   2 H+ + Octadecanoyl-ACP + 1-octadecanoyl-sn-glycerol 3-phosphate → ACP + 1,2-dioctadecanoyl-sn-glycerol 3-phosphate  (cytosol)
   Genes: NOCA_RS25210 and NOCA_RS17210 and NOCA_RS08970 and NOCA_RS18155 and NOCA_RS11570

67. CDP-diacylglycerol synthetase (n-C18:0) (rxn08311_c0), EC 2.7.7.41
   CTP + 1,2-dioctadecanoyl-sn-glycerol 3-phosphate ⇌ PPi + H+ + CDP-1,2-dioctadecanoylglycerol  (cytosol)
   Genes: NOCA_RS17875

68. Phosphatidylserine syntase (n-C18:0) (rxn09210_c0), EC 2.7.8.8
   L-Serine + CDP-1,2-dioctadecanoylglycerol → CMP + 2 H+ + phosphatidylserine dioctadecanoyl  (cytosol)

69. Phosphatidylserine decarboxylase (n-C18:0) (rxn09202_c0), EC 4.1.1.65
   2 H+ + phosphatidylserine dioctadecanoyl → CO2 + phosphatidylethanolamine dioctadecanoyl  (cytosol)

70. 1-hexadec-7-enoyl-sn-glycerol 3-phosphate O-acyltransferase (n-C16:1) (rxn08087_c0), EC 2.3.1.51
   H+ + Hexadecenoyl-ACP + 1-hexadec-9-enoyl-sn-glycerol 3-phosphate → ACP + 1,2-dihexadec-9-enoyl-sn-glycerol 3-phosphate  (cytosol)
   Genes: NOCA_RS25210 and NOCA_RS17210 and NOCA_RS08970 and NOCA_RS18155 and NOCA_RS11570

71. CDP-diacylglycerol synthetase (n-C16:1) (rxn08310_c0), EC 2.7.7.41
   CTP + 1,2-dihexadec-9-enoyl-sn-glycerol 3-phosphate ⇌ PPi + H+ + CDP-1,2-dihexadec-9-enoylglycerol  (cytosol)
   Genes: NOCA_RS17875

72. Lysophospholipase L1 (2-acylglycerophosphoethanolamine, n-C18:0) (periplasm) (rxn08808_c0), EC 3.1.1.5
   H2O + H+ + L-2-Lysophosphatidylethanolamine → Glycerophosphoethanolamine + ocdca  (cytosol)
   Genes: NOCA_RS06775 and NOCA_RS14560

73. Lysophospholipase L2 (2-acylglycerophosphotidate, n-C14:1) (rxn08819_c0), EC 3.1.1.5
   H2O + 2-tetradec-7-enoyl-sn-glycerol 3-phosphate → 2 H+ + Glycerol-3-phosphate + tetradecenoate  (cytosol)
   Genes: NOCA_RS06775 and NOCA_RS14560

Genes: NOCA_RS06775, NOCA_RS14560, NOCA_RS25210, NOCA_RS17210, NOCA_RS08970, NOCA_RS18155, NOCA_RS11570, NOCA_RS21880, NOCA_RS21875, NOCA_RS17875, NOCA_RS14565, NOCA_RS02205, NOCA_RS14380, NOCA_RS15010, NOCA_RS18150, NOCA_RS13530, NOCA_RS13210, NOCA_RS15250, NOCA_RS09965